Lipoprotein biosynthesis (diacylglyceryl transfer) in Ureibacillus terrenus

Class: Protein modification. Proteins placed by automatic annotation (unreviewed entries).

Member: phosphatidylglycerol--prolipoprotein diacylglyceryl transferase (EC 2.5.1.145). Genes: lgt (FKZ59_08240, A0A540V1U7)
  L-cysteinyl-[prolipoprotein] + a 1,2-diacyl-sn-glycero-3-phospho-(1'-sn-glycerol) = an S-1,2-diacyl-sn-glyceryl-L-cysteinyl-[prolipoprotein] + sn-glycerol 1-phosphate + H(+) [RHEA:56712]
